MapMan bin: Amino acid metabolism > degradation > arginine > urease accessory protein activities > urease accessory protein (ureG)
Species: Ananas comosus
Database: MapMan bin assignment (PLAZA 5.0)
Identifier: 4.2.1.3.3
Parent bin: Amino acid metabolism > degradation > arginine > urease accessory protein activities

Genes assigned to this bin (1):
- Aco006225
